UDP-alpha-D-xylose biosynthesis in Nonlabens spongiae

Class: Nucleotide-sugar biosynthesis. Proteins placed by automatic annotation (unreviewed entries).

Other members. Genes: BST97_10485 (A0A1W6MLN2)
